Pentose phosphate pathway in Sphingomonas aerolata

Class: Carbohydrate degradation. Proteins placed by automatic annotation (unreviewed entries).

Sub-pathway: D-ribose 5-phosphate from D-ribulose 5-phosphate (non-oxidative stage)
Step 1 of 1: ribose-5-phosphate isomerase (EC 5.3.1.6). Genes: rpiA (C8J24_1903, A0A2T4YQ86)
  aldehydo-D-ribose 5-phosphate = D-ribulose 5-phosphate [RHEA:14657]

Sub-pathway: D-glyceraldehyde 3-phosphate and beta-D-fructose 6-phosphate from D-ribose 5-phosphate and D-xylulose 5-phosphate (non-oxidative stage)
Step 2 of 3: transaldolase (EC 2.2.1.2). Genes: tal (C8J24_1905, A0A2T4YQ96)
  D-sedoheptulose 7-phosphate + D-glyceraldehyde 3-phosphate = D-erythrose 4-phosphate + beta-D-fructose 6-phosphate [RHEA:17053]

Sub-pathway: D-ribulose 5-phosphate from D-glucose 6-phosphate (oxidative stage)
Step 1 of 3: glucose-6-phosphate dehydrogenase (NADP(+)) (EC 1.1.1.49); glucose-6-phosphate dehydrogenase [NAD(P)(+)] (EC 1.1.1.363). Genes: zwf (C8J24_2522, A0A2T4YRY6), zwf (C8J24_0453, A0A2T4YTC6)
  D-glucose 6-phosphate + NADP(+) = 6-phospho-D-glucono-1,5-lactone + NADPH + H(+) [RHEA:15841]
Step 2 of 3: 6-phosphogluconolactonase (EC 3.1.1.31). Genes: pgl (C8J24_2521, A0A2T4YS09)
  6-phospho-D-glucono-1,5-lactone + H2O = 6-phospho-D-gluconate + H(+) [RHEA:12556]

Not placed at a step:
Other members. Genes: C8J24_1906 (A0A2T4YQ94)
